Ligand: CD8A
Organism: Sus scrofa

Receptors in cell-cell communication lists:
- SLA-3: listed by ConnectomeDB2025; inferred from the human pair; PMID 8320133